Lipid metabolism > glycerolipid metabolism > diacylglycerol biosynthesis
Arabidopsis thaliana, MapMan bin assignment (MapMan store resource 532)

Identifier: 5.2.2
Parent bin: Lipid metabolism > glycerolipid metabolism
Child terms with annotated genes: Lipid metabolism > glycerolipid metabolism > diacylglycerol biosynthesis > phosphatidate phosphatase (LPP-alpha) (4); Lipid metabolism > glycerolipid metabolism > diacylglycerol biosynthesis > phosphatidate phosphatase (LPP-beta) (1); Lipid metabolism > glycerolipid metabolism > diacylglycerol biosynthesis > phosphatidate phosphatase (LPP-gamma) (1); Lipid metabolism > glycerolipid metabolism > diacylglycerol biosynthesis > phosphatidate phosphatase (LPP-epsilon) (2)

Lipid metabolism > glycerolipid metabolism > diacylglycerol biosynthesis > phosphatidate phosphatase (LPP-alpha) (4):
- LPP4 (Phosphatidic acid phosphatase (PAP2) family protein)
- PAP1
- LPP3 (lipid phosphate phosphatase 3)
- LPP2 (lipid phosphate phosphatase 2)

Lipid metabolism > glycerolipid metabolism > diacylglycerol biosynthesis > phosphatidate phosphatase (LPP-beta) (1):
LPPbeta

Lipid metabolism > glycerolipid metabolism > diacylglycerol biosynthesis > phosphatidate phosphatase (LPP-gamma) (1):
- LPPgamma (Phosphatidic acid phosphatase (PAP2) family protein)

Lipid metabolism > glycerolipid metabolism > diacylglycerol biosynthesis > phosphatidate phosphatase (LPP-epsilon) (2):
- LPPepsilon1 (Phosphatidic acid phosphatase (PAP2) family protein)
- LPPepsilon2 (Phosphatidic acid phosphatase (PAP2) family protein)
